Folate biosynthesis - Dermacentor silvarum
KEGG pathway dsv00790
Organism: Dermacentor silvarum (Eukaryotes > Animals > other Arthropods > Chelicerates)
Genes are placed on KEGG's reference pathway by orthology. The organism may not use every step.
Class: Metabolism > Metabolism of cofactors and vitamins

## Tetrahydrobiopterin biosynthesis, GTP => BH4 (module M00842, complete in this genome)
(1) GTP => Formamidopyrimidine nucleoside triphosphate. GTP + H2O <=> Formamidopyrimidine nucleoside triphosphate (R00428, EC 3.5.4.16). Catalysed by GTP cyclohydrolase IA: Pu (119464322).
(2) Formamidopyrimidine nucleoside triphosphate => 2,5-Diaminopyrimidine nucleoside triphosphate. Formamidopyrimidine nucleoside triphosphate + H2O <=> 2,5-Diaminopyrimidine nucleoside triphosphate + Formate (R05046, EC 3.5.4.16). Catalysed by GTP cyclohydrolase IA: Pu.
(3) 2,5-Diaminopyrimidine nucleoside triphosphate <=> 2,5-Diamino-6-(5'-triphosphoryl-3',4'-trihydroxy-2'-oxopentyl)-amino-4-oxopyrimidine (R05048, EC 3.5.4.16). Catalysed by GTP cyclohydrolase IA: Pu.
(4) 2,5-Diamino-6-(5'-triphosphoryl-3',4'-trihydroxy-2'-oxopentyl)-amino-4-oxopyrimidine => 7,8-Dihydroneopterin 3'-triphosphate. 7,8-Dihydroneopterin 3'-triphosphate + H2O <=> 2,5-Diamino-6-(5'-triphosphoryl-3',4'-trihydroxy-2'-oxopentyl)-amino-4-oxopyrimidine (R04639, EC 3.5.4.16). Catalysed by GTP cyclohydrolase IA: Pu.
(5) 7,8-Dihydroneopterin 3'-triphosphate => 6-Pyruvoyltetrahydropterin. 7,8-Dihydroneopterin 3'-triphosphate <=> 6-Pyruvoyltetrahydropterin + Triphosphate (R04286, EC 4.2.3.12). Catalysed by 6-pyruvoyltetrahydropterin/6-carboxytetrahydropterin synthase: purple (119442475).
(6) 6-Pyruvoyltetrahydropterin => Tetrahydrobiopterin. Tetrahydrobiopterin + 2 NADP+ <=> 6-Pyruvoyltetrahydropterin + 2 NADPH + 2 H+ (R08208, EC 1.1.1.153). Catalysed by sepiapterin reductase: 119442299.

## Molybdenum cofactor biosynthesis, GTP => molybdenum cofactor (module M00880, complete in this genome)
(1) GTP => (8S)-3',8-Cyclo-7,8-dihydroguanosine 5'-triphosphate. GTP + S-Adenosyl-L-methionine + Reduced acceptor <=> (8S)-3',8-Cyclo-7,8-dihydroguanosine 5'-triphosphate + 5'-Deoxyadenosine + L-Methionine + Acceptor (R09394, EC 4.1.99.22). Catalysed by GTP 3',8-cyclase / cyclic pyranopterin monophosphate synthase: 119461443, 119461481.
(2) (8S)-3',8-Cyclo-7,8-dihydroguanosine 5'-triphosphate => Precursor Z. (8S)-3',8-Cyclo-7,8-dihydroguanosine 5'-triphosphate + H2O <=> Precursor Z + Diphosphate (R11372, EC 4.6.1.17). Catalysed by GTP 3',8-cyclase / cyclic pyranopterin monophosphate synthase: 119461443, 119461481.
(3) Precursor Z => Molybdopterin. Precursor Z + 2 Thiocarboxy-[sulfur-carrier protein] <=> Molybdopterin + 2 Sulfur-carrier protein (R09395, EC 2.8.1.12). Catalysed by molybdopterin synthase catalytic subunit: 119446579, 119465375.
(4) Molybdopterin => Adenylated molybdopterin. ATP + Molybdopterin <=> Diphosphate + Adenylated molybdopterin (R09726, EC 2.7.7.75). Catalysed by gephyrin: cin (119457447).
(5) Adenylated molybdopterin => Molybdoenzyme molybdenum cofactor. Adenylated molybdopterin + Molybdate <=> Molybdoenzyme molybdenum cofactor + AMP + H2O (R09735, EC 2.10.1.1). Catalysed by gephyrin: cin.

## Tetrahydrofolate biosynthesis, GTP => THF (module M00126, partly present)
(1) GTP => Formamidopyrimidine nucleoside triphosphate. Reaction R00428 (Pu), as in step 1 of module M00842.
(2) Formamidopyrimidine nucleoside triphosphate => 2,5-Diaminopyrimidine nucleoside triphosphate. Reaction R05046 (Pu), as in step 2 of module M00842.
(3) 2,5-Diaminopyrimidine nucleoside triphosphate => 2,5-Diamino-6-(5'-triphosphoryl-3',4'-trihydroxy-2'-oxopentyl)-amino-4-oxopyrimidine. Reaction R05048 (Pu), as in step 3 of module M00842.
(4) 2,5-Diamino-6-(5'-triphosphoryl-3',4'-trihydroxy-2'-oxopentyl)-amino-4-oxopyrimidine => 7,8-Dihydroneopterin 3'-triphosphate. Reaction R04639 (Pu), as in step 4 of module M00842.
(5) 7,8-Dihydroneopterin 3'-triphosphate => Dihydroneopterin phosphate. Reaction R04638. No gene is listed for this step.
(6) Dihydroneopterin phosphate => 7,8-Dihydroneopterin. Reaction R04621. No gene is listed for this step.
  Alternative to steps 5-6: 7,8-Dihydroneopterin 3'-triphosphate => 7,8-Dihydroneopterin. 7,8-Dihydroneopterin 3'-triphosphate + 3 H2O <=> 7,8-Dihydroneopterin + 3 Orthophosphate (R04620, EC 3.1.3.1). Catalysed by alkaline phosphatase: 119434407, 119435758, 119440621, 119441372, 119441373, 119441376, 119453629.
(7) 7,8-Dihydroneopterin => 6-(Hydroxymethyl)-7,8-dihydropterin. Reaction R03504. No gene is listed for this step.
(8) 6-(Hydroxymethyl)-7,8-dihydropterin => 6-Hydroxymethyl-7,8-dihydropterin diphosphate. Reaction R03503. No gene is listed for this step.
(9) From the product of step 7: 6-(Hydroxymethyl)-7,8-dihydropterin => Dihydropteroate. Reaction R03066. No gene is listed for this step.
(10) From the product of step 8: 6-Hydroxymethyl-7,8-dihydropterin diphosphate => Dihydropteroate. Reaction R03067. No gene is listed for this step.
(11) Dihydropteroate => Dihydrofolate. ATP + Dihydropteroate + L-Glutamate <=> ADP + Orthophosphate + Dihydrofolate (R02237, EC 6.3.2.17). Catalysed by folylpolyglutamate synthase: 119436592.
(12) Dihydrofolate <=> Tetrahydrofolate. Tetrahydrofolate + NAD+ <=> Dihydrofolate + NADH + H+ (R00936, EC 1.5.1.3). Catalysed by dihydrofolate reductase: Dhfr (119453360). Alternatively: Tetrahydrofolate + NADP+ <=> Dihydrofolate + NADPH + H+ (R00939, EC 1.5.1.3). Catalysed by dihydrofolate reductase: Dhfr.

## Further reactions
  7,8-Dihydroneopterin 3'-triphosphate => 6-Carboxy-5,6,7,8-tetrahydropterin. 7,8-Dihydroneopterin 3'-triphosphate + H2O <=> 6-Carboxy-5,6,7,8-tetrahydropterin + Acetaldehyde + Triphosphate (R09959, EC 4.1.2.50). Catalysed by 6-pyruvoyltetrahydropterin/6-carboxytetrahydropterin synthase: purple.
  Dihydrofolate <=> Folate. Dihydrofolate + NAD+ <=> Folate + NADH + H+ (R02235, EC 1.5.1.3). Catalysed by dihydrofolate reductase: Dhfr.
  Folate => Tetrahydrofolate. Tetrahydrofolate + 2 NAD+ <=> Folate + 2 NADH + 2 H+ (R00937, EC 1.5.1.3). Catalysed by dihydrofolate reductase: Dhfr.
  Tetrahydrofolate <=> THF-L-glutamate. ATP + Tetrahydrofolate + L-Glutamate <=> ADP + Orthophosphate + THF-L-glutamate (R00942, EC 6.3.2.17). Catalysed by folylpolyglutamate synthase: 119436592.
  Folate => Tetrahydrofolate. Tetrahydrofolate + 2 NADP+ <=> Folate + 2 NADPH + 2 H+ (R00940, EC 1.5.1.3). Catalysed by dihydrofolate reductase: Dhfr.
  Dihydrofolate <=> Folate. Dihydrofolate + NADP+ <=> Folate + NADPH + H+ (R02236, EC 1.5.1.3). Catalysed by dihydrofolate reductase: Dhfr.
  6-Pyruvoyltetrahydropterin => 6-Lactoyl-5,6,7,8-tetrahydropterin. 6-Lactoyl-5,6,7,8-tetrahydropterin + NADP+ <=> 6-Pyruvoyltetrahydropterin + NADPH + H+ (R04285, EC 1.1.1.184, 1.1.1.21). Catalysed by aldehyde reductase: 119436631, 119456092, 119465116; carbonyl reductase 1: 119442254, 119442255, 119442256.
  6-Lactoyl-5,6,7,8-tetrahydropterin => Tetrahydrobiopterin. Tetrahydrobiopterin + NADP+ <=> 6-Lactoyl-5,6,7,8-tetrahydropterin + NADPH + H+ (R01813, EC 1.1.1.153). Catalysed by sepiapterin reductase: 119442299.
  Tetrahydrobiopterin => 4a-Hydroxytetrahydrobiopterin. L-Phenylalanine + Tetrahydrobiopterin + Oxygen <=> L-Tyrosine + 4a-Hydroxytetrahydrobiopterin (R07211, EC 1.14.16.1). Catalysed by phenylalanine-4-hydroxylase: 119464223.
  4a-Hydroxytetrahydrobiopterin => Dihydrobiopterin. 4a-Hydroxytetrahydrobiopterin <=> Dihydrobiopterin + H2O (R04734, EC 4.2.1.96). Catalysed by 4a-hydroxytetrahydrobiopterin dehydratase: Pcd (119456150).
  Dihydrobiopterin <=> Tetrahydrobiopterin. Dihydrobiopterin + NADH + H+ <=> Tetrahydrobiopterin + NAD+ (R01793, EC 1.5.1.34). Catalysed by dihydropteridine reductase: Dhpr (119458316).
  Tetrahydrobiopterin => 4a-Hydroxytetrahydrobiopterin. L-Tyrosine + Tetrahydrobiopterin + Oxygen <=> 3,4-Dihydroxy-L-phenylalanine + 4a-Hydroxytetrahydrobiopterin (R07212, EC 1.14.16.2). Catalysed by tyrosine 3-monooxygenase: ple (119464389).
  Tetrahydrobiopterin => 4a-Hydroxytetrahydrobiopterin. L-Tryptophan + Tetrahydrobiopterin + Oxygen <=> 5-Hydroxy-L-tryptophan + 4a-Hydroxytetrahydrobiopterin (R07213, EC 1.14.16.4). Catalysed by tryptophan 5-monooxygenase: 119465379.
  Dihydrobiopterin <=> Tetrahydrobiopterin. Dihydrobiopterin + NADPH + H+ <=> Tetrahydrobiopterin + NADP+ (R01794, EC 1.5.1.34). Catalysed by dihydropteridine reductase: Dhpr.
  7,8-Dihydrobiopterin => Tetrahydrobiopterin. Tetrahydrobiopterin + NADP+ <=> 7,8-Dihydrobiopterin + NADPH + H+ (R11765, EC 1.5.1.3). Catalysed by dihydrofolate reductase: Dhfr.
  Sepiapterin => 7,8-Dihydrobiopterin. 7,8-Dihydrobiopterin + NADP+ <=> Sepiapterin + NADPH + H+ (R02975, EC 1.1.1.153, 1.1.1.184). Catalysed by sepiapterin reductase: 119442299; carbonyl reductase 1: 119442254, 119442255, 119442256.
  6-Pyruvoyltetrahydropterin => 6-(1'-Hydroxy-2'-oxopropyl)-tetrahydropterin. 6-(1'-Hydroxy-2'-oxopropyl)-tetrahydropterin + NADP+ <=> 6-Pyruvoyltetrahydropterin + NADPH + H+ (R11763, EC 1.1.1.153). Catalysed by sepiapterin reductase: 119442299.
  6-(1'-Hydroxy-2'-oxopropyl)-tetrahydropterin => Tetrahydrobiopterin. Tetrahydrobiopterin + NADP+ <=> 6-(1'-Hydroxy-2'-oxopropyl)-tetrahydropterin + NADPH + H+ (R11764, EC 1.1.1.21). Catalysed by aldehyde reductase: 119436631, 119456092, 119465116.
  THF-polyglutamate <=> THF-polyglutamate. ATP + THF-polyglutamate(n) + L-Glutamate <=> ADP + Orthophosphate + THF-polyglutamate(n+1) (R04241, EC 6.3.2.17). Catalysed by folylpolyglutamate synthase: 119436592.

## Modules complete in this genome
  Tetrahydrobiopterin biosynthesis, GTP => BH4 (M00842)
  Molybdenum cofactor biosynthesis, GTP => molybdenum cofactor (M00880)
